A KEGG organism pathway
Organism: Ruegeria pomeroyi (Prokaryotes > Bacteria > Alphaproteobacteria > Ruegeria)
The steps and any description are KEGG's general ones. This genome's genes are matched to them by orthology.

[Reaction sequence 1]
1. S,S-Dimethyl-beta-propiothetin => 3-(Methylthio)propanoate. S,S-Dimethyl-beta-propiothetin + Tetrahydrofolate <=> 3-(Methylthio)propanoate + 5-Methyltetrahydrofolate (R10333, EC 2.1.1.269). Catalysed by dimethylsulfoniopropionate demethylase: dmdA (SPO1913).
2. 3-(Methylthio)propanoate => 3-(Methylthio)propanoyl-CoA. ATP + 3-(Methylthio)propanoate + CoA <=> AMP + Diphosphate + 3-(Methylthio)propanoyl-CoA (R10820, EC 6.2.1.44). Catalysed by 3-(methylthio)propionyl---CoA ligase: SPO0677, dmdB (SPO2045).
3. 3-(Methylthio)propanoyl-CoA => 3-(Methylthio)acryloyl-CoA. 3-(Methylthio)propanoyl-CoA + Acceptor <=> 3-(Methylthio)acryloyl-CoA + Reduced acceptor (R11130, EC 1.3.99.41). Catalysed by 3-(methylsulfanyl)propanoyl-CoA dehydrogenase: SPO0298, SPO2915, dmdC (SPO3804).
4. 3-(Methylthio)acryloyl-CoA => Methanethiol + Acetaldehyde. 3-(Methylthio)acryloyl-CoA + 2 H2O <=> Acetaldehyde + Methanethiol + CoA + CO2 (R10936, EC 4.2.1.155). Catalysed by (methylthio)acryloyl-CoA hydratase: dmdD (SPO3805).

[Reaction sequence 2]
1. L-Serine => O-Acetyl-L-serine. L-Serine + Acetyl-CoA <=> O-Acetyl-L-serine + CoA (R00586, EC 2.3.1.30). Catalysed by serine O-acetyltransferase: cysE (SPO2247).
2. O-Acetyl-L-serine + Hydrogen sulfide => L-Cysteine. O-Acetyl-L-serine + Hydrogen sulfide <=> L-Cysteine + Acetate (R00897, EC 2.5.1.47). Catalysed by cysteine synthase: SPO1921, cysK (SPO2246).

[Further reactions]
- Sulfate <=> Adenylyl sulfate. ATP + Sulfate <=> Diphosphate + Adenylyl sulfate (R00529, EC 2.7.7.4). Catalysed by sulfate adenylyltransferase: sat (SPO0900).
- 3'-Phosphoadenylyl sulfate => Sulfite. Thioredoxin + 3'-Phosphoadenylyl sulfate <=> Thioredoxin disulfide + Sulfite + Adenosine 3',5'-bisphosphate (R02021, EC 1.8.4.8). Catalysed by phosphoadenosine phosphosulfate reductase: cysH (SPO2635).
- Sulfite <=> Hydrogen sulfide. Hydrogen sulfide + 3 NADP+ + 3 H2O <=> Sulfite + 3 NADPH + 3 H+ (R00858, EC 1.8.1.2). Catalysed by sulfite reductase (NADPH) hemoprotein beta-component: SPO2634.
- Thiosulfate => Sulfate. Thiosulfate + 5 H2O + 8 Ferricytochrome c <=> 2 Sulfate + 8 Ferrocytochrome c + 10 H+ (R10151). Catalysed by L-cysteine S-thiosulfotransferase: soxA (SPO0996); L-cysteine S-thiosulfotransferase: soxX (SPO0993); S-sulfosulfanyl-L-cysteine sulfohydrolase: soxB (SPO0997); sulfane dehydrogenase subunit SoxC: soxC (SPO0998); sulfur-oxidizing protein SoxY: soxY (SPO0994), SPO1524; sulfur-oxidizing protein SoxZ: soxZ (SPO0995); S-disulfanyl-L-cysteine oxidoreductase SoxD: soxD (SPO0999).
- Hydrogen sulfide => Sulfur. Hydrogen sulfide + 2 Ferricytochrome c <=> Sulfur + 2 Ferrocytochrome c + 2 H+ (R09499, EC 1.8.2.3). Catalysed by sulfide dehydrogenase [flavocytochrome c] flavoprotein chain: soxF (SPO1001).
- S,S-Dimethyl-beta-propiothetin <=> Dimethyl sulfide + Acrylic acid (R02574, EC 4.4.1.3). Catalysed by dimethylpropiothetin dethiomethylase: dddQ (SPO1596); dimethylpropiothetin dethiomethylase: dddP (SPO2299); dimethylpropiothetin dethiomethylase: dddW (SPO0453).
- 3'-Phosphoadenylyl sulfate => Adenylyl sulfate. 3'-Phosphoadenylyl sulfate + H2O <=> Adenylyl sulfate + Orthophosphate (R00508, EC 3.1.3.7). Catalysed by 3'(2'), 5'-bisphosphate nucleotidase: cysQ (SPO0039).
- O-Succinyl-L-homoserine + Hydrogen sulfide => Succinate + L-Homocysteine. O-Succinyl-L-homoserine + Hydrogen sulfide <=> L-Homocysteine + Succinate (R01288, EC 2.5.1.-). Catalysed by O-succinylhomoserine sulfhydrylase: metZ (SPO1351).
- Hydrogen sulfide => Polysulfide. n Hydrogen sulfide + n Quinone <=> Polysulfide + n Hydroquinone (R10152, EC 1.8.5.4). Catalysed by sulfide:quinone oxidoreductase: SPO1612.
- Sulfite => Sulfate. Sulfite + Quinone + H2O <=> Sulfate + Hydroquinone (R11487, EC 1.8.5.6). Catalysed by sulfite dehydrogenase (quinone) subunit SoeA: soeA (SPO3559); sulfite dehydrogenase (quinone) subunit SoeB: soeB (SPO3558); sulfite dehydrogenase (quinone) subunit SoeC: soeC (SPO3557).
- Methanethiol => Hydrogen sulfide. Methanethiol + Oxygen + H2O <=> Hydrogen sulfide + Formaldehyde + Hydrogen peroxide (R01851, EC 1.8.3.4). Catalysed by methanethiol oxidase: SPO1643, SPO2378, SPOA0269.
- Thiosulfate => Sulfite. Thiosulfate + Cyanide ion <=> Sulfite + Thiocyanate (R01931, EC 2.8.1.1). Catalysed by thiosulfate/3-mercaptopyruvate sulfurtransferase: SPO3719.
- L-Homoserine => O-Succinyl-L-homoserine. Succinyl-CoA + L-Homoserine <=> CoA + O-Succinyl-L-homoserine (R01777, EC 2.3.1.46). Catalysed by homoserine O-succinyltransferase/O-acetyltransferase: metA (SPO1729).

[Other genes on the map]
- tauA (SPO0674): taurine ABC transporter, periplasmic taurine-binding protein [K15551]
- tauC (SPO0676): taurine ABC transporter, permease protein [K15552]
- tauB (SPO0675): taurine ABC transporter, ATP-binding protein [K10831; EC 7.6.2.7]

[Compounds on the reference map, across all species]
Acetate; Succinate; 3'-Phosphoadenylyl sulfate; Adenosine 3',5'-bisphosphate; Sulfate; L-Serine; Acetaldehyde; Sulfur; Sulfite; L-Cysteine; L-Homocysteine; Adenylyl sulfate; Taurine; L-Homoserine; Hydrogen sulfide; Thiosulfate; Methanethiol; Dimethyl sulfide; O-Acetyl-L-serine; O-Succinyl-L-homoserine; Trithionate; Tetrathionate; 2-(Methylthio)ethanesulfonate; S,S-Dimethyl-beta-propiothetin; 3-(Methylthio)propanoate; Dimethyl sulfone; Dimethyl sulfoxide; Methanesulfonic acid; Alkanesulfonate; S-Sulfanylglutathione; Polysulfide; 3-(Methylthio)propanoyl-CoA; 3-(Methylthio)acryloyl-CoA; Protein-trisulfide

Name of this pathway: Sulfur metabolism - Ruegeria pomeroyi
KEGG pathway sil00920
Class: Metabolism > Energy metabolism

Sulfur is an essential element for life and the metabolism of organic sulfur compounds plays an important role in the global sulfur cycle. Sulfur occurs in various oxidation states ranging from +6 in sulfate to -2 in sulfide (H2S). Sulfate reduction can occur in both an energy consuming assimilatory pathway and an energy producing dissimilatory pathway. The assimilatory pathway, which is found in a wide range of organisms, produces reduced sulfur compounds for the biosynthesis of S-containing amino acids and does not lead to direct excretion of sulfide. In the dissimilatory pathway, which is restricted to obligatory anaerobic bacterial and archaeal lineages, sulfate (or sulfur) is the terminal electron acceptor of the respiratory chain producing large quantities of inorganic sulfide. Both pathways start from the activation of sulfate by reaction with ATP to form adenylyl sulfate (APS). In the assimilatory pathway APS is converted to 3'-phosphoadenylyl sulfate (PAPS) and then reduced to sulfite, and sulfite is further reduced to sulfide by the assimilatory sulfite reductase. In the dissimilatory pathway APS is directly reduced to sulfite, and sulfite is further reduced to sulfide by the dissimilatory sulfite reductase. The capacity for oxidation of sulfur is quite widespread among bacteria and archaea, comprising phototrophs and chemolithoautotrophs. The SOX (sulfur-oxidation) system is a well-known sulfur oxidation pathway and is found in both photosynthetic and non-photosynthetic sulfur-oxidizing bacteria. Green sulfur bacteria and purple sulfur bacteria carry out anoxygenic photosynthesis with reduced sulfur compounds such as sulfide and elemental sulfur, as well as thiosulfate (in some species with the SOX system), as the electron donor for photoautotrophic growth. In some chemolithoautotrophic sulfur oxidizers (such as Thiobacillus denitrificans), it has been suggested that dissimilatory sulfur reduction enzymes operate in the reverse direction, forming a sulfur oxidation pathway from sulfite to APS and then to sulfate.

[Modules complete in this genome]
- Cysteine biosynthesis, serine => cysteine (M00021)
- Sulfur oxidation, SOX system, thiosulfate => sulfate (M00595)
- Dimethylsulfoniopropionate (DMSP) degradation, demethylation pathway, DMSP => methanethiol (M00990)

[Related pathways]
- Glycine, serine and threonine metabolism; Cysteine and methionine metabolism; Methane metabolism; Other carbon fixation pathways
